Organism: Secale cereale
Source: MapMan bin assignment (PLAZA 5.0)

Reductase (4):
GWHGASIY023727, GWHGASIY022084, GWHGASIY023723, GWHGASIY033421

Nitrite reductase (1):
GWHGASIY033512

MapMan bin: Nutrient uptake > nitrogen assimilation > nitrate assimilation
Identifier: 25.1.3
Parent bin: Nutrient uptake > nitrogen assimilation
Child terms with annotated genes: Nutrient uptake > nitrogen assimilation > nitrate assimilation > nitrate reductase (4); Nutrient uptake > nitrogen assimilation > nitrate assimilation > nitrite reductase (1)
